# LOC107822903 targets (part 2 of 2)

Organism: Nicotiana tabacum
Source: PlantRegMap

Genes with the motif in their promoter, continued:
LOC107796878 LOC107796893 LOC107796960 LOC107796970 LOC107797000 LOC107797001 LOC107797022 LOC107797066 LOC107797082 LOC107797224 LOC107797237 LOC107797281 LOC107797288 LOC107797302 LOC107797325 LOC107797348 LOC107797410 LOC107797411 LOC107797436 LOC107797466 LOC107797480 LOC107797483 LOC107797500 LOC107797524 LOC107797562
LOC107797680 LOC107797727 LOC107797758 LOC107797788 LOC107797831 LOC107797841 LOC107797875 LOC107797890 LOC107797909 LOC107797912 LOC107797919 LOC107797989 LOC107797994 LOC107798007 LOC107798022 LOC107798046 LOC107798106 LOC107798112 LOC107798170 LOC107798178 LOC107798184 LOC107798191 LOC107798223 LOC107798233 LOC107798260
LOC107798295 LOC107798302 LOC107798347 LOC107798375 LOC107798432 LOC107798453 LOC107798489 LOC107798583 LOC107798595 LOC107798607 LOC107798623 LOC107798635 LOC107798698 LOC107798734 LOC107798739 LOC107798825 LOC107798834 LOC107798841 LOC107798862 LOC107798879 LOC107798885 LOC107798979 LOC107798987 LOC107798998 LOC107799070
LOC107799098 LOC107799105 LOC107799166 LOC107799211 LOC107799226 LOC107799227 LOC107799277 LOC107799287 LOC107799294 LOC107799320 LOC107799359 LOC107799360 LOC107799378 LOC107799383 LOC107799395 LOC107799427 LOC107799459 LOC107799503 LOC107799519 LOC107799557 LOC107799594 LOC107799609 LOC107799652 LOC107799658 LOC107799707
LOC107799771 LOC107799807 LOC107799851 LOC107799866 LOC107799880 LOC107799888 LOC107799891 LOC107799921 LOC107799940 LOC107799948 LOC107799967 LOC107799996 LOC107800026 LOC107800058 LOC107800070 LOC107800081 LOC107800087 LOC107800100 LOC107800250 LOC107800256 LOC107800284 LOC107800298 LOC107800307 LOC107800334 LOC107800468
LOC107800471 LOC107800495 LOC107800497 LOC107800572 LOC107800576 LOC107800637 LOC107800669 LOC107800683 LOC107800724 LOC107800725 LOC107800736 LOC107800737 LOC107800751 LOC107800808 LOC107800887 LOC107800996 LOC107801023 LOC107801029 LOC107801043 LOC107801047 LOC107801057 LOC107801073 LOC107801101 LOC107801144 LOC107801145
LOC107801163 LOC107801169 LOC107801189 LOC107801230 LOC107801240 LOC107801246 LOC107801306 LOC107801313 LOC107801331 LOC107801357 LOC107801359 LOC107801461 LOC107801464 LOC107801503 LOC107801526 LOC107801639 LOC107801684 LOC107801725 LOC107801744 LOC107801746 LOC107801750 LOC107801795 LOC107801911 LOC107801918 LOC107801920
LOC107801954 LOC107801966 LOC107801980 LOC107801981 LOC107802061 LOC107802116 LOC107802133 LOC107802182 LOC107802201 LOC107802214 LOC107802231 LOC107802255 LOC107802368 LOC107802436 LOC107802459 LOC107802496 LOC107802518 LOC107802614 LOC107802628 LOC107802645 LOC107802674 LOC107802690 LOC107802705 LOC107802757 LOC107802761
LOC107802820 LOC107802831 LOC107802838 LOC107802864 LOC107802883 LOC107802895 LOC107802918 LOC107802931 LOC107802980 LOC107802992 LOC107803009 LOC107803096 LOC107803105 LOC107803116 LOC107803119 LOC107803136 LOC107803158 LOC107803222 LOC107803262 LOC107803284 LOC107803311 LOC107803323 LOC107803324 LOC107803378 LOC107803379
LOC107803385 LOC107803391 LOC107803403 LOC107803422 LOC107803444 LOC107803450 LOC107803453 LOC107803455 LOC107803466 LOC107803486 LOC107803489 LOC107803568 LOC107803574 LOC107803615 LOC107803655 LOC107803718 LOC107803812 LOC107803836 LOC107803837 LOC107803894 LOC107803932 LOC107803942 LOC107803996 LOC107804003 LOC107804015
LOC107804021 LOC107804144 LOC107804148 LOC107804156 LOC107804163 LOC107804177 LOC107804215 LOC107804268 LOC107804274 LOC107804300 LOC107804301 LOC107804302 LOC107804328 LOC107804333 LOC107804336 LOC107804349 LOC107804374 LOC107804485 LOC107804488 LOC107804511 LOC107804563 LOC107804576 LOC107804610 LOC107804618 LOC107804625
LOC107804635 LOC107804646 LOC107804652 LOC107804660 LOC107804685 LOC107804724 LOC107804733 LOC107804735 LOC107804745 LOC107804787 LOC107804828 LOC107804837 LOC107804842 LOC107804864 LOC107804882 LOC107804885 LOC107804961 LOC107804967 LOC107804972 LOC107804993 LOC107805027 LOC107805035 LOC107805093 LOC107805114 LOC107805164
LOC107805197 LOC107805214 LOC107805231 LOC107805241 LOC107805272 LOC107805280 LOC107805340 LOC107805342 LOC107805402 LOC107805451 LOC107805485 LOC107805524 LOC107805578 LOC107805621 LOC107805641 LOC107805665 LOC107805668 LOC107805724 LOC107805741 LOC107805764 LOC107805810 LOC107805844 LOC107805905 LOC107805923 LOC107805970
LOC107806005 LOC107806016 LOC107806022 LOC107806071 LOC107806132 LOC107806142 LOC107806166 LOC107806170 LOC107806185 LOC107806236 LOC107806259 LOC107806275 LOC107806333 LOC107806511 LOC107806553 LOC107806594 LOC107806623 LOC107806624 LOC107806631 LOC107806746 LOC107806833 LOC107806911 LOC107807073 LOC107807074 LOC107807077
LOC107807107 LOC107807110 LOC107807116 LOC107807165 LOC107807183 LOC107807214 LOC107807226 LOC107807228 LOC107807231 LOC107807254 LOC107807286 LOC107807292 LOC107807304 LOC107807305 LOC107807379 LOC107807424 LOC107807431 LOC107807443 LOC107807539 LOC107807541 LOC107807605 LOC107807611 LOC107807657 LOC107807662 LOC107807666
LOC107807735 LOC107807754 LOC107807800 LOC107807810 LOC107807872 LOC107807914 LOC107807938 LOC107807989 LOC107808040 LOC107808063 LOC107808117 LOC107808184 LOC107808234 LOC107808338 LOC107808374 LOC107808398 LOC107808404 LOC107808472 LOC107808474 LOC107808579 LOC107808673 LOC107808677 LOC107808680 LOC107808682 LOC107808705
LOC107808730 LOC107808783 LOC107808855 LOC107808865 LOC107808877 LOC107808906 LOC107808969 LOC107809053 LOC107809075 LOC107809119 LOC107809142 LOC107809155 LOC107809282 LOC107809294 LOC107809295 LOC107809300 LOC107809310 LOC107809403 LOC107809404 LOC107809429 LOC107809443 LOC107809456 LOC107809479 LOC107809492 LOC107809526
LOC107809600 LOC107809721 LOC107809723 LOC107809726 LOC107809768 LOC107809785 LOC107809816 LOC107809861 LOC107809939 LOC107809942 LOC107809966 LOC107809970 LOC107809973 LOC107809980 LOC107809983 LOC107809985 LOC107810024 LOC107810031 LOC107810039 LOC107810112 LOC107810147 LOC107810205 LOC107810346 LOC107810390 LOC107810430
LOC107810431 LOC107810538 LOC107810561 LOC107810593 LOC107810628 LOC107810650 LOC107810721 LOC107810749 LOC107810816 LOC107810883 LOC107810893 LOC107810900 LOC107810979 LOC107810984 LOC107811114 LOC107811116 LOC107811174 LOC107811210 LOC107811234 LOC107811287 LOC107811376 LOC107811379 LOC107811380 LOC107811432 LOC107811470
LOC107811566 LOC107811608 LOC107811676 LOC107811697 LOC107811700 LOC107811701 LOC107811722 LOC107811763 LOC107811802 LOC107811807 LOC107811811 LOC107811832 LOC107811845 LOC107811879 LOC107811918 LOC107811947 LOC107811978 LOC107811984 LOC107811989 LOC107811994 LOC107812009 LOC107812020 LOC107812033 LOC107812044 LOC107812059
LOC107812063 LOC107812068 LOC107812074 LOC107812083 LOC107812095 LOC107812112 LOC107812134 LOC107812151 LOC107812177 LOC107812193 LOC107812218 LOC107812247 LOC107812280 LOC107812282 LOC107812347 LOC107812363 LOC107812472 LOC107812483 LOC107812496 LOC107812513 LOC107812578 LOC107812634 LOC107812671 LOC107812686 LOC107812708
LOC107812717 LOC107812766 LOC107812792 LOC107812828 LOC107812837 LOC107812854 LOC107812858 LOC107812874 LOC107812875 LOC107812899 LOC107812902 LOC107812906 LOC107812913 LOC107812938 LOC107813014 LOC107813028 LOC107813073 LOC107813106 LOC107813115 LOC107813141 LOC107813154 LOC107813160 LOC107813194 LOC107813241 LOC107813246
LOC107813276 LOC107813326 LOC107813362 LOC107813459 LOC107813483 LOC107813492 LOC107813506 LOC107813566 LOC107813577 LOC107813683 LOC107813750 LOC107813759 LOC107813779 LOC107813780 LOC107813792 LOC107813801 LOC107813856 LOC107813865 LOC107813908 LOC107813931 LOC107813997 LOC107814005 LOC107814017 LOC107814034 LOC107814175
LOC107814191 LOC107814242 LOC107814279 LOC107814326 LOC107814329 LOC107814339 LOC107814340 LOC107814358 LOC107814415 LOC107814429 LOC107814469 LOC107814501 LOC107814542 LOC107814577 LOC107814579 LOC107814597 LOC107814625 LOC107814629 LOC107814646 LOC107814700 LOC107814719 LOC107814737 LOC107814743 LOC107814756 LOC107814796
LOC107814806 LOC107814863 LOC107814898 LOC107814904 LOC107814908 LOC107814923 LOC107814948 LOC107814967 LOC107814989 LOC107815013 LOC107815080 LOC107815143 LOC107815217 LOC107815232 LOC107815236 LOC107815237 LOC107815293 LOC107815353 LOC107815454 LOC107815457 LOC107815458 LOC107815480 LOC107815509 LOC107815518 LOC107815602
LOC107815632 LOC107815638 LOC107815657 LOC107815666 LOC107815669 LOC107815728 LOC107815734 LOC107815755 LOC107815774 LOC107815807 LOC107815808 LOC107815849 LOC107815917 LOC107815927 LOC107815991 LOC107816059 LOC107816105 LOC107816146 LOC107816148 LOC107816162 LOC107816184 LOC107816201 LOC107816210 LOC107816211 LOC107816269
LOC107816285 LOC107816302 LOC107816325 LOC107816356 LOC107816382 LOC107816388 LOC107816395 LOC107816402 LOC107816411 LOC107816417 LOC107816421 LOC107816424 LOC107816427 LOC107816439 LOC107816530 LOC107816609 LOC107816647 LOC107816653 LOC107816670 LOC107816672 LOC107816676 LOC107816678 LOC107816688 LOC107816722 LOC107816872
LOC107816877 LOC107816978 LOC107817040 LOC107817046 LOC107817083 LOC107817113 LOC107817197 LOC107817245 LOC107817269 LOC107817285 LOC107817417 LOC107817429 LOC107817446 LOC107817455 LOC107817473 LOC107817481 LOC107817485 LOC107817507 LOC107817612 LOC107817674 LOC107817834 LOC107817848 LOC107817893 LOC107817917 LOC107817929
LOC107817939 LOC107818009 LOC107818015 LOC107818052 LOC107818061 LOC107818087 LOC107818149 LOC107818208 LOC107818243 LOC107818276 LOC107818291 LOC107818335 LOC107818354 LOC107818359 LOC107818364 LOC107818438 LOC107818455 LOC107818488 LOC107818493 LOC107818518 LOC107818619 LOC107818634 LOC107818653 LOC107818685 LOC107818798
LOC107818801 LOC107818846 LOC107818865 LOC107818875 LOC107818909 LOC107818975 LOC107818983 LOC107819007 LOC107819010 LOC107819019 LOC107819020 LOC107819021 LOC107819039 LOC107819045 LOC107819059 LOC107819129 LOC107819136 LOC107819176 LOC107819194 LOC107819218 LOC107819225 LOC107819253 LOC107819263 LOC107819270 LOC107819276
LOC107819279 LOC107819290 LOC107819335 LOC107819369 LOC107819372 LOC107819377 LOC107819422 LOC107819437 LOC107819448 LOC107819461 LOC107819481 LOC107819516 LOC107819526 LOC107819591 LOC107819599 LOC107819606 LOC107819619 LOC107819672 LOC107819677 LOC107819710 LOC107819757 LOC107819786 LOC107819787 LOC107819874 LOC107819885
LOC107819889 LOC107819908 LOC107819927 LOC107819953 LOC107820018 LOC107820060 LOC107820071 LOC107820084 LOC107820146 LOC107820191 LOC107820199 LOC107820232 LOC107820260 LOC107820284 LOC107820330 LOC107820355 LOC107820359 LOC107820367 LOC107820374 LOC107820432 LOC107820438 LOC107820462 LOC107820469 LOC107820487 LOC107820554
LOC107820584 LOC107820612 LOC107820613 LOC107820647 LOC107820650 LOC107820691 LOC107820721 LOC107820745 LOC107820762 LOC107820777 LOC107820834 LOC107820933 LOC107820979 LOC107820991 LOC107821019 LOC107821026 LOC107821085 LOC107821102 LOC107821119 LOC107821124 LOC107821172 LOC107821187 LOC107821206 LOC107821218 LOC107821242
LOC107821266 LOC107821270 LOC107821283 LOC107821288 LOC107821365 LOC107821388 LOC107821404 LOC107821406 LOC107821422 LOC107821428 LOC107821451 LOC107821484 LOC107821487 LOC107821495 LOC107821545 LOC107821559 LOC107821560 LOC107821593 LOC107821698 LOC107821700 LOC107821765 LOC107821774 LOC107821788 LOC107821813 LOC107821816
LOC107821822 LOC107821866 LOC107821899 LOC107821937 LOC107821979 LOC107822011 LOC107822013 LOC107822016 LOC107822024 LOC107822031 LOC107822034 LOC107822035 LOC107822038 LOC107822039 LOC107822047 LOC107822060 LOC107822073 LOC107822098 LOC107822111 LOC107822195 LOC107822226 LOC107822257 LOC107822267 LOC107822295 LOC107822309
LOC107822315 LOC107822329 LOC107822396 LOC107822501 LOC107822517 LOC107822550 LOC107822572 LOC107822577 LOC107822581 LOC107822619 LOC107822660 LOC107822685 LOC107822742 LOC107822765 LOC107822785 LOC107822848 LOC107822849 LOC107822884 LOC107822901 LOC107822905 LOC107822929 LOC107822932 LOC107822942 LOC107823032 LOC107823042
LOC107823054 LOC107823076 LOC107823144 LOC107823176 LOC107823184 LOC107823204 LOC107823226 LOC107823257 LOC107823258 LOC107823269 LOC107823280 LOC107823333 LOC107823338 LOC107823360 LOC107823362 LOC107823366 LOC107823371 LOC107823416 LOC107823447 LOC107823486 LOC107823513 LOC107823593 LOC107823594 LOC107823625 LOC107823677
LOC107823687 LOC107823692 LOC107823717 LOC107823767 LOC107823768 LOC107823774 LOC107823775 LOC107823780 LOC107823795 LOC107823796 LOC107823833 LOC107824169 LOC107824170 LOC107824178 LOC107824202 LOC107824251 LOC107824371 LOC107824397 LOC107824405 LOC107824500 LOC107824518 LOC107824536 LOC107824544 LOC107824578 LOC107824591
LOC107824592 LOC107824611 LOC107824613 LOC107824666 LOC107824677 LOC107824682 LOC107824684 LOC107824745 LOC107824816 LOC107824835 LOC107824853 LOC107824862 LOC107824938 LOC107824972 LOC107825006 LOC107825044 LOC107825065 LOC107825074 LOC107825208 LOC107825287 LOC107825293 LOC107825298 LOC107825308 LOC107825488 LOC107825504
LOC107825536 LOC107825543 LOC107825563 LOC107825653 LOC107825688 LOC107825693 LOC107825707 LOC107825712 LOC107825751 LOC107825788 LOC107825838 LOC107825894 LOC107825910 LOC107825921 LOC107825923 LOC107826084 LOC107826152 LOC107826165 LOC107826250 LOC107826283 LOC107826324 LOC107826336 LOC107826340 LOC107826356 LOC107826368
LOC107826411 LOC107826444 LOC107826511 LOC107826540 LOC107826583 LOC107826584 LOC107826650 LOC107826653 LOC107826656 LOC107826663 LOC107826685 LOC107826698 LOC107826732 LOC107826769 LOC107826785 LOC107826845 LOC107826856 LOC107826890 LOC107826897 LOC107826916 LOC107826918 LOC107826919 LOC107826960 LOC107826984 LOC107826998
LOC107827008 LOC107827064 LOC107827097 LOC107827206 LOC107827209 LOC107827249 LOC107827255 LOC107827267 LOC107827281 LOC107827351 LOC107827354 LOC107827374 LOC107827386 LOC107827399 LOC107827417 LOC107827456 LOC107827484 LOC107827552 LOC107827569 LOC107827571 LOC107827573 LOC107827628 LOC107827672 LOC107827755 LOC107827761
LOC107827777 LOC107827802 LOC107827819 LOC107827859 LOC107827863 LOC107827902 LOC107827923 LOC107827956 LOC107827993 LOC107828017 LOC107828035 LOC107828207 LOC107828210 LOC107828243 LOC107828275 LOC107828289 LOC107828301 LOC107828305 LOC107828421 LOC107828438 LOC107828487 LOC107828569 LOC107828576 LOC107828639 LOC107828640
LOC107828669 LOC107828701 LOC107828775 LOC107828778 LOC107828779 LOC107828781 LOC107828842 LOC107828883 LOC107828930 LOC107829008 LOC107829009 LOC107829054 LOC107829101 LOC107829119 LOC107829129 LOC107829139 LOC107829217 LOC107829220 LOC107829226 LOC107829234 LOC107829261 LOC107829400 LOC107829414 LOC107829458 LOC107829499
LOC107829505 LOC107829507 LOC107829641 LOC107829670 LOC107829699 LOC107829709 LOC107829773 LOC107829824 LOC107829860 LOC107829867 LOC107829885 LOC107829892 LOC107829964 LOC107829965 LOC107829967 LOC107830047 LOC107830058 LOC107830060 LOC107830072 LOC107830121 LOC107830146 LOC107830148 LOC107830186 LOC107830190 LOC107830214
LOC107830221 LOC107830244 LOC107830250 LOC107830265 LOC107830290 LOC107830303 LOC107830379 LOC107830393 LOC107830415 LOC107830416 LOC107830451 LOC107830477 LOC107830519 LOC107830533 LOC107830540 LOC107830631 LOC107830633 LOC107830679 LOC107830681 LOC107830689 LOC107830735 LOC107830762 LOC107830771 LOC107830775 LOC107830817
LOC107830844 LOC107830875 LOC107830961 LOC107830995 LOC107831014 LOC107831079 LOC107831091 LOC107831095 LOC107831126 LOC107831184 LOC107831218 LOC107831280 LOC107831296 LOC107831305 LOC107831320 LOC107831363 LOC107831470 LOC107831501 LOC107831551 LOC107831560 LOC107831561 LOC107831635 LOC107831668 LOC107831673 LOC107831717
LOC107831727 LOC107831766 LOC107831780 LOC107831831 LOC107831844 LOC107831847 LOC107831881 LOC107832059 LOC107832091 LOC107832095 LOC107832167 LOC107832198 LOC107832261 LOC107832275 LOC107832390 LOC107832429 LOC107832433 LOC107832438 LOC107832465 LOC107832489 LOC107832501 LOC107832513 LOC107832535 LOC107832542 LOC107832549
LOC107832579 LOC107832615 LOC107832634 LOC107832635 LOC107832731 LOC107832741 LOC107832751 LOC107832774 LOC107832781 LOC107832788 LOC107832815 LOC107832816 LOC107832823 LOC107832836 orf102 orf151 orf315 TRNAC-GCA TRNAD-GUC TRNAE-CUC TRNAE-UUC TRNAF-GAA TRNAG-UCC TRNAL-AAG TRNAQ-CUG
TRNAR-CCU TRNAV-CAC TRNAV-UAC TRNAW-CCA
